Betaine biosynthesis via choline pathway in Roseibium album

Class: Amine and polyamine biosynthesis. Proteins placed by automatic annotation (unreviewed entries).

Sub-pathway: betaine from betaine aldehyde
Step 1 of 1: betaine-aldehyde dehydrogenase (EC 1.2.1.8); choline dehydrogenase (EC 1.1.99.1). Genes: betA (LA5096_05534, A0A0M7AXA7)
  betaine aldehyde + NAD(+) + H2O = glycine betaine + NADH + 2 H(+) [RHEA:15305]
  choline + A = betaine aldehyde + AH2 [RHEA:17433]
Step 1 of 1: betaine-aldehyde dehydrogenase (EC 1.2.1.8). Genes: betB_4 (LA5096_05535, A0A0M6ZGQ5)
  betaine aldehyde + NAD(+) + H2O = glycine betaine + NADH + 2 H(+) [RHEA:15305]
  betaine aldehyde + NADP(+) + H2O = glycine betaine + NADPH + 2 H(+) [RHEA:30067]

Not placed at a step:
Other members. Genes: fadR (LA5096_05533, A0A0M7AYX7)
